# Methane metabolism - Sulfurospirillum halorespirans
KEGG pathway shal00680
Organism: Sulfurospirillum halorespirans (Prokaryotes > Bacteria > Campylobacterota > Sulfurospirillum)
Derived from the reference map by orthology, which does not show that the pathway is active here.
Class: Metabolism > Energy metabolism

Serine biosynthesis, glycerate-3P => serine (module M00020, partly present):
1) 3-Phospho-D-glycerate => 3-Phosphonooxypyruvate. 3-Phospho-D-glycerate + NAD+ <=> 3-Phosphonooxypyruvate + NADH + H+ (R01513, EC 1.1.1.95). Catalysed by D-3-phosphoglycerate dehydrogenase / 2-oxoglutarate reductase: SHALO_0804, SHALO_2819.
2) 3-Phosphonooxypyruvate => O-Phospho-L-serine. Reaction R04173. No gene is listed for this step.
3) O-Phospho-L-serine => L-Serine. O-Phospho-L-serine + H2O <=> L-Serine + Orthophosphate (R00582, EC 3.1.3.3). Catalysed by phosphoserine phosphatase: SHALO_0250.

Formaldehyde assimilation, xylulose monophosphate pathway (module M00344, partly present):
1) Formaldehyde => Glycerone. Reaction R01440. No gene is listed for this step.
2) Glycerone => Glycerone phosphate. Reaction R01011. No gene is listed for this step.
3) Glycerone phosphate <=> D-Fructose 1,6-bisphosphate. D-Fructose 1,6-bisphosphate <=> Glycerone phosphate + D-Glyceraldehyde 3-phosphate (R01068, EC 4.1.2.13). Catalysed by fructose-bisphosphate aldolase, class II: SHALO_1694.
4) D-Fructose 1,6-bisphosphate => D-Fructose 6-phosphate. D-Fructose 1,6-bisphosphate + H2O <=> D-Fructose 6-phosphate + Orthophosphate (R00762, EC 3.1.3.11). Catalysed by fructose-1,6-bisphosphatase I: SHALO_0880.

Further reactions:
* Glycine => L-Serine. 5,10-Methylenetetrahydrofolate + Glycine + H2O <=> Tetrahydrofolate + L-Serine (R00945, EC 2.1.2.1). Catalysed by glycine hydroxymethyltransferase: SHALO_0745, SHALO_1065.
* 2-Phospho-D-glycerate <=> Phosphoenolpyruvate. 2-Phospho-D-glycerate <=> Phosphoenolpyruvate + H2O (R00658, EC 4.2.1.11). Catalysed by enolase 1/2/3: SHALO_2934.
* Oxaloacetate => (S)-Malate. (S)-Malate + NAD+ <=> Oxaloacetate + NADH + H+ (R00342, EC 1.1.1.37). Catalysed by malate dehydrogenase: SHALO_1420.
* Acetate <=> Acetyl phosphate. ATP + Acetate <=> ADP + Acetyl phosphate (R00315, EC 2.7.2.1). Catalysed by acetate kinase: SHALO_1454.
* Acetyl phosphate <=> Acetyl-CoA. Acetyl-CoA + Orthophosphate <=> CoA + Acetyl phosphate (R00230, EC 2.3.1.8). Catalysed by phosphate acetyltransferase: SHALO_1453.
* Acetate <=> Acetyl-CoA. ATP + Acetate + CoA <=> AMP + Diphosphate + Acetyl-CoA (R00235, EC 6.2.1.1). Catalysed by acetyl-CoA synthetase: SHALO_1955.
* (2R)-3-Sulfolactate => 3-Sulfopyruvate. (2R)-3-Sulfolactate + NAD+ <=> 3-Sulfopyruvate + NADH + H+ (R07136, EC 1.1.1.37). Catalysed by malate dehydrogenase: SHALO_1420.
* CO2 <=> CO. CO + H2O + 2 Oxidized ferredoxin <=> CO2 + 2 Reduced ferredoxin + 2 H+ (R07157, EC 1.2.7.4). Catalysed by anaerobic carbon-monoxide dehydrogenase iron sulfur subunit: SHALO_1293.
* L-Serine => 5,10-Methylenetetrahydromethanopterin. L-Serine + 5,6,7,8-Tetrahydromethanopterin <=> 5,10-Methylenetetrahydromethanopterin + Glycine + H2O (R09099, EC 2.1.2.1). Catalysed by glycine hydroxymethyltransferase: SHALO_0745, SHALO_1065.
* 2-Phospho-D-glycerate <=> 3-Phospho-D-glycerate (R01518, EC 5.4.2.12). Catalysed by 2,3-bisphosphoglycerate-independent phosphoglycerate mutase: SHALO_2278.
* Formate => CO2. Formate + NAD+ <=> H+ + CO2 + NADH (R00519, EC 1.17.1.9). Catalysed by formate dehydrogenase major subunit: SHALO_0052, SHALO_2657, SHALO_2684; formate dehydrogenase iron-sulfur subunit: SHALO_2656, SHALO_2683; formate dehydrogenase subunit gamma: SHALO_2655, SHALO_2682.
* Pyruvate => Phosphoenolpyruvate. ATP + Pyruvate + H2O <=> AMP + Phosphoenolpyruvate + Orthophosphate (R00199, EC 2.7.9.2). Catalysed by pyruvate, water dikinase: SHALO_1561.
* Trimethylamine N-oxide => Trimethylamine. Trimethylamine + 2 Ferricytochrome c + H2O <=> Trimethylamine N-oxide + 2 Ferrocytochrome c + 2 H+ (R02560, EC 1.7.2.3). Catalysed by trimethylamine-N-oxide reductase (cytochrome c): SHALO_0493, SHALO_1257.
